Organism: Lactiplantibacillus mudanjiangensis. Proteins placed by automatic annotation (unreviewed entries).

Sub-pathway: AMP from ADP
Step 1 of 1: adenylate kinase (EC 2.7.4.3). Genes: adk (MUDAN_MDHGFNIF_01081, A0A660E8T1)
  AMP + ATP = 2 ADP [RHEA:12973]

Sub-pathway: AMP from adenine
Step 1 of 1: adenine phosphoribosyltransferase (EC 2.4.2.7). Genes: apt (MUDAN_MDHGFNIF_01697, A0A660EAU0)
  AMP + diphosphate = 5-phospho-alpha-D-ribose 1-diphosphate + adenine [RHEA:16609]

Pathway: AMP biosynthesis via salvage pathway (purine metabolism) in Lactiplantibacillus mudanjiangensis.
